Organism: Pelosinus propionicus DSM 13327. Proteins placed by automatic annotation (unreviewed entries).

Sub-pathway: UDP-alpha-D-glucuronate from UDP-alpha-D-glucose
Step 1 of 1: UDP-glucose 6-dehydrogenase (EC 1.1.1.22). Genes: SAMN04490355_1013100 (A0A1I4JQP2), SAMN04490355_103630 (A0A1I4MQK7)
  UDP-alpha-D-glucose + 2 NAD(+) + H2O = UDP-alpha-D-glucuronate + 2 NADH + 3 H(+) [RHEA:23596]

Pathway: UDP-alpha-D-glucuronate biosynthesis (nucleotide-sugar biosynthesis) in Pelosinus propionicus DSM 13327.
